One subsystem of AGORA2 Leuconostoc mesenteroides subsp mesenteroides ATCC 8293, a genome-scale metabolic model of Leuconostoc mesenteroides subsp mesenteroides ATCC 8293, version 2.01: 5 reactions and 3 genes.
Reactions are grouped by the subsystem they have in other AGORA2 strains.

1. 1-alpha-D-Galactosyl-myo-inositol galactohydrolase
   Galactinol + H2O ⇌ D-Galactose + myo-inositol  (cytoplasm)
   Genes: LEUM_RS01395

2. Myo-Inositol 1-Phosphatase, EC 3.1.3.25
   H2O + 1D-myo-inositol 1-phosphate(2-) → myo-inositol + phosphate  (cytoplasm)
   Genes: LEUM_RS06550
   Rhea 27673; KEGG R01185; MetaNetX MNXR101570

3. Myo-Inositol 3-Phosphatase, EC 3.1.3.25
   H2O + 1D-myo-inositol 3-phosphate(2-) → myo-inositol + phosphate  (cytoplasm)
   Genes: LEUM_RS06550
   Rhea 30742; KEGG R01187; MetaNetX MNXR101574

4. Myo-Inositol 4-Phosphatase, EC 3.1.3.25
   H2O + 1D-myo-inositol 4-phosphate(2-) → myo-inositol + phosphate  (cytoplasm)
   Genes: LEUM_RS06550
   Rhea 30738; KEGG R01186; MetaNetX MNXR101579

5. ATP:1-phosphatidyl-1D-myo-inositol-4-phosphate 5-phosphotransferase
   ATP + 1-phosphatidyl-1D-myo-inositol 4-phosphate(3-) ⇌ ADP + H+ + phosphatidylinositol 4,5-bisphosphate  (cytoplasm)
   Genes: LEUM_RS05670

Subsystem: Inositol phosphate metabolism